Novobiocin biosynthesis - Pseudomonas viciae
KEGG pathway pvk00401
Organism: Pseudomonas viciae (Prokaryotes > Bacteria > other Gammaproteobacteria > Pseudomonas)
Projected from a reference pathway through KEGG orthologs, so not all of it need apply to this organism.
Class: Metabolism > Biosynthesis of other secondary metabolites

## Reactions
* L-Tyrosine <=> 3-(4-Hydroxyphenyl)pyruvate. L-Tyrosine + 2-Oxoglutarate <=> 3-(4-Hydroxyphenyl)pyruvate + L-Glutamate (R00734, EC 2.6.1.1, 2.6.1.57, 2.6.1.9). Catalysed by aspartate aminotransferase: EPZ47_07900; histidinol-phosphate aminotransferase: EPZ47_04575, EPZ47_08395; aromatic-amino-acid transaminase: EPZ47_19560.
* Prephenate => 3-(4-Hydroxyphenyl)pyruvate. Prephenate + NAD+ <=> 3-(4-Hydroxyphenyl)pyruvate + CO2 + NADH + H+ (R01728, EC 1.3.1.12). Catalysed by cyclohexadieny/prephenate dehydrogenase / 3-phosphoshikimate 1-carboxyvinyltransferase: EPZ47_08400.

## Compounds on the reference map, across all species
L-Tyrosine; L-Proline; Prephenate; 3-(4-Hydroxyphenyl)pyruvate; Coumermycin A1; Novobiocin; Clorobiocin; 3-Dimethylallyl-4-hydroxyphenylpyruvate; 3-Dimethylallyl-4-hydroxymandelic acid; 3-Dimethylallyl-4-hydroxybenzoate; 3-Dimethylallyl-4-hydroxybenzaldehyde; 3-Dimethylallyl-beta-hydroxy-L-tyrosyl-[pcp]; L-Tyrosyl-[pcp]; beta-Hydroxy-L-tyrosyl-[pcp]; beta-Keto-L-tyrosyl-[pcp]; 2-Hydroxy-beta-keto-L-tyrosyl-[pcp]; 3-Amino-4,7-dihydroxycoumarin; 3-Amino-4,7-dihydroxy-8-chlorocoumarin; L-Prolyl-[pcp]; Chlorobiocic acid; Novclobiocin 105; Novclobiocin 104; Novobiocic acid; Demethyldecarbamoylnovobiocin; Decarbamoylnovobiocin; 3-Methylpyrrole-2,4-dicarboxylic acid; Coumermic acid; Coumermycin D; dTDP-5-dimethyl-L-lyxose; Pyrrole-2-carbonyl-[pcp]; 8-Demethylnovobiocic acid; 5-[[(4,7-Dihydroxy-2-oxo-2H-1-benzopyran-3-yl)amino]carbonyl]-4-methyl-1H-pyrrole-3-carboxylate

## Related pathways
* Arginine and proline metabolism; Phenylalanine, tyrosine and tryptophan biosynthesis; Polyketide sugar unit biosynthesis
